A KEGG organism pathway
Organism: Proteus columbae (Prokaryotes > Bacteria > Enterobacteria > Proteus)
Projected from a reference pathway through KEGG orthologs, so not all of it need apply to this organism.
Only part of this genome's gene assignments is listed here.

Reactions
* D-Glucose 1-phosphate => dTDP-glucose. dTTP + D-Glucose 1-phosphate <=> Diphosphate + dTDP-glucose (R02328, EC 2.7.7.24). Catalysed by glucose-1-phosphate thymidylyltransferase: rfbA (F1325_00985).
* dTDP-glucose => dTDP-4-oxo-6-deoxy-D-glucose. dTDP-glucose <=> dTDP-4-oxo-6-deoxy-D-glucose + H2O (R06513, EC 4.2.1.46). Catalysed by dTDP-glucose 4,6-dehydratase: rffG (F1325_00980).

The pathway described above: Acarbose and validamycin biosynthesis - Proteus columbae
KEGG pathway pcol00525
Class: Metabolism > Biosynthesis of other secondary metabolites
